Carbohydrate-active enzymes of one genome, by CAZy family (locus or protein name [GenBank protein]).
Glycoside Hydrolases (GH) in 22 proteins; GlycosylTransferases (GT) in 39 proteins; Carbohydrate Esterases (CE) in 3 proteins; Carbohydrate-Binding Modules (CBM) in 8 proteins

GH3 (1): B9G73_09185 [AWQ04888.1]
GH13 (3): B9G73_11600 [AWQ05341.1]; B9G73_11595 [AWQ05340.1]; B9G73_11570 [AWQ08010.1]
GH23 (2): B9G73_06710 [AWQ04433.1]; B9G73_00990 [AWQ03375.1]
GH23+CBM50+CBM50 (1): B9G73_21715 [AWQ07223.1]
GH31 (1): B9G73_21125 [AWQ07121.1]
GH73 (1): B9G73_13075 [AWQ05616.1]
GH77 (1): B9G73_11575 [AWQ05336.1]
GH102 (1): B9G73_23395 [AWQ07544.1]
GH103 (2): B9G73_16930 [AWQ06335.1]; B9G73_17240 [AWQ06394.1]
GHnc (5): B9G73_08855 [AWQ04832.1]; B9G73_19350 [AWQ06784.1]; B9G73_19920 [AWQ06890.1]; B9G73_22845 [AWQ07440.1]; B9G73_12735 [AWQ05548.1]
GT1 (1): B9G73_02430 [AWQ03648.1]
GT2 (5): B9G73_11240 [AWQ05275.1]; B9G73_16620 [AWQ06274.1]; B9G73_21650 [AWQ07211.1]; B9G73_20400 [AWQ06985.1]; B9G73_08460 [AWQ04760.1]
GT4 (17): B9G73_24320 [AWQ07718.1]; B9G73_04310 [AWQ03993.1]; B9G73_04305 [AWQ03992.1]; B9G73_04300 [AWQ03991.1]; B9G73_00690 [AWQ07898.1]; B9G73_16600 [AWQ06270.1]; B9G73_11260 (TviE) [AWQ05279.1]; B9G73_04290 [AWQ03989.1]; B9G73_16615 [AWQ06273.1]; B9G73_16630 [AWQ06276.1]; B9G73_00710 [AWQ03322.1]; B9G73_01040 [AWQ03385.1]; B9G73_00635 [AWQ03309.1]; B9G73_00950 [AWQ03368.1]; B9G73_00725 [AWQ03325.1]; B9G73_00620 [AWQ03306.1]; B9G73_00450 [AWQ03272.1]
GT5 (1): B9G73_11605 [AWQ05342.1]
GT9 (2): B9G73_16585 [AWQ06267.1]; B9G73_00750 [AWQ03330.1]
GT19 (1): B9G73_12825 [AWQ05566.1]
GT28 (1): B9G73_21255 [AWQ07146.1]
GT30 (1): B9G73_00755 [AWQ03331.1]
GT51 (4): B9G73_22275 [AWQ07329.1]; B9G73_10460 [AWQ05126.1]; B9G73_15680 [AWQ06102.1]; B9G73_00370 [AWQ03257.1]
GT104 (1): B9G73_08835 [AWQ04828.1]
GT107+GT107 (1): B9G73_11285 [AWQ05284.1]
GT119 (2): B9G73_21260 [AWQ07147.1]; B9G73_22910 [AWQ07453.1]
GT121 (1): B9G73_18985 [AWQ06725.1]
GTnc (1): B9G73_00685 [AWQ03318.1]
CE4 (1): B9G73_03530 [AWQ03845.1]
CE4+GH153 (1): B9G73_08465 [AWQ04761.1]
CE11 (1): B9G73_21225 [AWQ07140.1]
CBM48+GH13 (3): B9G73_11580 [AWQ05337.1]; B9G73_11590 [AWQ05339.1]; B9G73_11585 [AWQ05338.1]
CBM50 (4): B9G73_10830 [AWQ05197.1]; B9G73_06290 [AWQ04360.1]; B9G73_02575 [AWQ03672.1]; B9G73_00115 [AWQ03208.1]

The entry described above is Bordetella bronchiseptica F709.